A KEGG organism pathway
Organism: Paucilactobacillus nenjiangensis (Prokaryotes > Bacteria > Bacilli > Paucilactobacillus)
Derived from the reference map by orthology, which does not show that the pathway is active here.

## Reaction sequence 1
1) Oxaloacetate + Acetyl-CoA <=> Citrate. Citrate + CoA <=> Acetyl-CoA + H2O + Oxaloacetate (R00351, EC 2.3.3.5). Catalysed by 2-methylcitrate synthase: F0161_03470.
2) Citrate <=> Isocitrate. Citrate <=> cis-Aconitate + H2O (R01325, EC 4.2.1.3). Catalysed by aconitate hydratase A / 2-methylisocitrate dehydratase: acnA (F0161_03465). Then: Isocitrate <=> cis-Aconitate + H2O (R01900, EC 4.2.1.3). Catalysed by aconitate hydratase A / 2-methylisocitrate dehydratase: acnA. Alternatively: Citrate <=> Isocitrate (R01324, EC 4.2.1.3). Catalysed by aconitate hydratase A / 2-methylisocitrate dehydratase: acnA.
3) Isocitrate => 2-Oxoglutarate. Isocitrate + NADP+ <=> Oxalosuccinate + NADPH + H+ (R01899, EC 1.1.1.42). Catalysed by isocitrate dehydrogenase: F0161_03475. Then: Oxalosuccinate <=> 2-Oxoglutarate + CO2 (R00268, EC 1.1.1.42). Catalysed by isocitrate dehydrogenase: F0161_03475. Alternatively: Isocitrate + NADP+ <=> 2-Oxoglutarate + CO2 + NADPH + H+ (R00267, EC 1.1.1.42). Catalysed by isocitrate dehydrogenase: F0161_03475.

## Reaction sequence 2
1) Pyruvate + Thiamin diphosphate => 2-(alpha-Hydroxyethyl)thiamine diphosphate. Pyruvate + Thiamin diphosphate <=> 2-(alpha-Hydroxyethyl)thiamine diphosphate + CO2 (R00014, EC 1.2.4.1). Catalysed by pyruvate dehydrogenase E1 component subunit alpha: pdhA (F0161_07530); pyruvate dehydrogenase E1 component subunit beta: F0161_07525.
2) 2-(alpha-Hydroxyethyl)thiamine diphosphate + Enzyme N6-(lipoyl)lysine <=> [Dihydrolipoyllysine-residue acetyltransferase] S-acetyldihydrolipoyllysine + Thiamin diphosphate (R03270, EC 1.2.4.1). Catalysed by pyruvate dehydrogenase E1 component subunit alpha: pdhA; pyruvate dehydrogenase E1 component subunit beta: F0161_07525.
3) [Dihydrolipoyllysine-residue acetyltransferase] S-acetyldihydrolipoyllysine <=> Acetyl-CoA + Enzyme N6-(dihydrolipoyl)lysine. Acetyl-CoA + Enzyme N6-(dihydrolipoyl)lysine <=> CoA + [Dihydrolipoyllysine-residue acetyltransferase] S-acetyldihydrolipoyllysine (R02569, EC 2.3.1.12). Catalysed by pyruvate dehydrogenase E2 component (dihydrolipoyllysine-residue acetyltransferase): F0161_07520.
  Alternative to steps 1-3: Pyruvate => Acetyl-CoA. Pyruvate + CoA + NAD+ <=> Acetyl-CoA + CO2 + NADH + H+ (R00209, EC 1.2.1.104). Catalysed by pyruvate dehydrogenase E1 component subunit alpha: pdhA; pyruvate dehydrogenase E1 component subunit beta: F0161_07525; dihydrolipoyl dehydrogenase: lpdA (F0161_07515); pyruvate dehydrogenase E2 component (dihydrolipoyllysine-residue acetyltransferase): F0161_07520.
4) Enzyme N6-(dihydrolipoyl)lysine <=> Enzyme N6-(lipoyl)lysine. Enzyme N6-(dihydrolipoyl)lysine + NAD+ <=> Enzyme N6-(lipoyl)lysine + NADH + H+ (R07618, EC 1.8.1.4). Catalysed by dihydrolipoyl dehydrogenase: lpdA.

## Further reactions
  Fumarate <=> (S)-Malate. (S)-Malate <=> Fumarate + H2O (R01082, EC 4.2.1.2). Catalysed by fumarate hydratase, class II: F0161_06460, F0161_07190.
  Pyruvate => Oxaloacetate. ATP + Pyruvate + HCO3- <=> ADP + Orthophosphate + Oxaloacetate (R00344, EC 6.4.1.1). Catalysed by pyruvate carboxylase: F0161_07490.

This pathway is Citrate cycle (TCA cycle) - Paucilactobacillus nenjiangensis.
KEGG pathway lnn00020
Class: Metabolism > Carbohydrate metabolism

## Modules complete in this genome
  Citrate cycle, first carbon oxidation, oxaloacetate => 2-oxoglutarate (M00010)
  Pyruvate oxidation, pyruvate => acetyl-CoA (M00307)
